Organism: Luteitalea pratensis DSM 100886, genome GCF_001618865.1 (Acidobacteriota); 1 of 1 orthologous groups of one pathway present.

- Eda, 2-keto-3-deoxy-6-phosphogluconate aldolase (COG0800; EC 4.1.2.14): LuPra_RS14510 (WP_110171413.1, 216 aa)

Pathway or system: Entner-Doudoroff pathway.
